Organism: Avicennia marina
Source: MapMan bin assignment (PLAZA 5.0)

Genes assigned to this bin (2):
- MSTRG.24011
- MSTRG.3173

MapMan bin: Photosynthesis > photophosphorylation > photosystem II > repair and reassembly cycle > assembly factor (CYP38)
Identifier: 1.1.1.4.8
Parent bin: Photosynthesis > photophosphorylation > photosystem II > repair and reassembly cycle
